A KEGG organism pathway
Organism: Vibrio harveyi (Prokaryotes > Bacteria > other Gammaproteobacteria > Vibrio)
Genes are placed on KEGG's reference pathway by orthology. The organism may not use every step.

Reactions:
3-Hydroxy-3-(4-methylpent-3-en-1-yl)glutaryl-CoA => 7-Methyl-3-oxo-6-octenoyl-CoA. 3-Hydroxy-3-(4-methylpent-3-en-1-yl)glutaryl-CoA <=> 7-Methyl-3-oxo-6-octenoyl-CoA + Acetate (R08090, EC 4.1.3.4). Catalysed by hydroxymethylglutaryl-CoA lyase: AL538_23640.
7-Methyl-3-oxo-6-octenoyl-CoA => 5-Methylhex-4-enoyl-CoA. 7-Methyl-3-oxo-6-octenoyl-CoA + CoA <=> 5-Methylhex-4-enoyl-CoA + Acetyl-CoA (R08091, EC 2.3.1.16). Catalysed by acetyl-CoA acyltransferase: fadA (AL538_09765), fadI (AL538_04910).
(2E)-5-Methylhexa-2,4-dienoyl-CoA => 3-Hydroxy-5-methylhex-4-enoyl-CoA. (2E)-5-Methylhexa-2,4-dienoyl-CoA + H2O <=> 3-Hydroxy-5-methylhex-4-enoyl-CoA (R08093, EC 4.2.1.17). Catalysed by 3-hydroxyacyl-CoA dehydrogenase / enoyl-CoA hydratase / 3-hydroxybutyryl-CoA epimerase: AL538_04905; 3-hydroxyacyl-CoA dehydrogenase / enoyl-CoA hydratase / 3-hydroxybutyryl-CoA epimerase / enoyl-CoA isomerase: fadB (AL538_09770).
3-Hydroxy-5-methylhex-4-enoyl-CoA => 5-Methyl-3-oxo-4-hexenoyl-CoA. 3-Hydroxy-5-methylhex-4-enoyl-CoA + NAD+ <=> 5-Methyl-3-oxo-4-hexenoyl-CoA + NADH + H+ (R08094, EC 1.1.1.35). Catalysed by 3-hydroxyacyl-CoA dehydrogenase / enoyl-CoA hydratase / 3-hydroxybutyryl-CoA epimerase: AL538_04905; 3-hydroxyacyl-CoA dehydrogenase / enoyl-CoA hydratase / 3-hydroxybutyryl-CoA epimerase / enoyl-CoA isomerase: fadB.
5-Methyl-3-oxo-4-hexenoyl-CoA => 3-Methylcrotonyl-CoA. 5-Methyl-3-oxo-4-hexenoyl-CoA + CoA <=> 3-Methylcrotonyl-CoA + Acetyl-CoA (R08095, EC 2.3.1.16). Catalysed by acetyl-CoA acyltransferase: fadA, fadI.
cis-2-Methyl-5-isopropylhexa-2,5-dienoyl-CoA => 3-Hydroxy-2,6-dimethyl-5-methylene-heptanoyl-CoA. cis-2-Methyl-5-isopropylhexa-2,5-dienoyl-CoA + H2O <=> 3-Hydroxy-2,6-dimethyl-5-methylene-heptanoyl-CoA (R06411, EC 4.2.1.17). Catalysed by 3-hydroxyacyl-CoA dehydrogenase / enoyl-CoA hydratase / 3-hydroxybutyryl-CoA epimerase: AL538_04905; 3-hydroxyacyl-CoA dehydrogenase / enoyl-CoA hydratase / 3-hydroxybutyryl-CoA epimerase / enoyl-CoA isomerase: fadB.
trans-2-Methyl-5-isopropylhexa-2,5-dienoyl-CoA => 3-Hydroxy-2,6-dimethyl-5-methylene-heptanoyl-CoA. trans-2-Methyl-5-isopropylhexa-2,5-dienoyl-CoA + H2O <=> 3-Hydroxy-2,6-dimethyl-5-methylene-heptanoyl-CoA (R06412, EC 4.2.1.17). Catalysed by 3-hydroxyacyl-CoA dehydrogenase / enoyl-CoA hydratase / 3-hydroxybutyryl-CoA epimerase: AL538_04905; 3-hydroxyacyl-CoA dehydrogenase / enoyl-CoA hydratase / 3-hydroxybutyryl-CoA epimerase / enoyl-CoA isomerase: fadB.

Compounds on the reference map, across all species:
Acetyl-CoA; 2-Methylpropanoyl-CoA; (+)-Camphor; (-)-Camphor; 3-(4-Methylpent-3-en-1-yl)pent-2-enedioyl-CoA; Geranial; Geraniol; Geranoyl-CoA; alpha-Pinene-oxide; 5-Oxo-1,2-campholide; (+)-Bornane-2,5-dione; 3-Methylcrotonyl-CoA; (+)-exo-5-Hydroxycamphor; (Z)-2-Methyl-5-isopropylhexa-2,5-dienal; 3-Hydroxy-3-(4-methylpent-3-en-1-yl)glutaryl-CoA; [(1R)-2,2,3-Trimethyl-5-oxocyclopent-3-enyl]acetyl-CoA; cis-Citral; (R)-(+)-Citronellal; beta-Citronellol; Nerol; alpha-Pinene; Pinocarvone; (S)-(-)-Citronellal; (-)-Citronellol; Myrtenol; Myrtenal; Myrtenic acid; Pinocarveol; trans-2-Methyl-5-isopropylhexa-2,5-dienal; trans-2-Methyl-5-isopropylhexa-2,5-dienoic acid; cis-2-Methyl-5-isopropylhexa-2,5-dienoic acid; trans-2-Methyl-5-isopropylhexa-2,5-dienoyl-CoA; cis-2-Methyl-5-isopropylhexa-2,5-dienoyl-CoA; 3-Hydroxy-2,6-dimethyl-5-methylene-heptanoyl-CoA; 2,6-Dimethyl-5-methylene-3-oxo-heptanoyl-CoA; 3-Isopropylbut-3-enoyl-CoA; 3-Isopropyl-3-butenoic acid; Geranic acid; Citronellate; Citronellyl-CoA; trans-Geranyl-CoA; 7-Methyl-3-oxo-6-octenoyl-CoA; (2E)-5-Methylhexa-2,4-dienoyl-CoA; 3-Hydroxy-5-methylhex-4-enoyl-CoA; 5-Methylhex-4-enoyl-CoA; 5-Methyl-3-oxo-4-hexenoyl-CoA; [(1R)-2,2,3-Trimethyl-5-oxocyclopent-3-enyl]acetate; Bornane-2,6-dione; [(2R)-3,3,4-Trimethyl-6-oxo-3,6-dihydro-1H-pyran-2-yl]acetyl-CoA; (+)-6-exo-Hydroxycamphor; (+)-6-endo-Hydroxycamphor; [(1S)-4-Hydroxy-2,2,3-trimethylcyclopent-3-enyl]acetate; (-)-Bornane-2,5-dione; (-)-5-Oxo-1,2-campholide; (-)-3-exo-Hydroxycamphor

The pathway described above: Pinene, camphor and geraniol degradation - Vibrio harveyi
KEGG pathway vhr00907
Class: Metabolism > Metabolism of terpenoids and polyketides

Related pathways:
Valine, leucine and isoleucine degradation
